# Phvul.010G103200 targets

Organism: Phaseolus vulgaris
Source: PlantRegMap
Method: promoter scan with the factor's binding motif, no further support

Genes with the motif in their promoter (521):
Phvul.003G058300, Phvul.003G101100, Phvul.009G005900, Phvul.002G109100, Phvul.003G039200, Phvul.002G026900, Phvul.001G071100, Phvul.007G058300, Phvul.004G104100, Phvul.003G155500, Phvul.001G016400, Phvul.004G034300, Phvul.004G031700, Phvul.007G090500, Phvul.002G043500, Phvul.005G029300, Phvul.003G091600, Phvul.010G156300, Phvul.009G073600, Phvul.003G108000, Phvul.009G228500, Phvul.006G065300, Phvul.008G288800, Phvul.006G097700, Phvul.003G101200,
Phvul.009G215300, Phvul.006G124200, Phvul.007G194200, Phvul.009G021100, Phvul.006G136600, Phvul.006G145600, Phvul.008G014700, Phvul.004G128000, Phvul.004G169700, Phvul.007G111100, Phvul.001G201800, Phvul.002G023500, Phvul.011G166100, Phvul.011G124900, Phvul.003G217400, Phvul.002G298800, Phvul.008G030400, Phvul.003G291500, Phvul.001G051500, Phvul.008G220800, Phvul.002G041600, Phvul.001G151600, Phvul.002G120600, Phvul.003G255100, Phvul.008G123800,
Phvul.005G159700, Phvul.005G121800, Phvul.009G247100, Phvul.003G293900, Phvul.004G140800, Phvul.002G039800, Phvul.002G231100, Phvul.002G235000, Phvul.L002600, Phvul.009G227100, Phvul.004G086100, Phvul.011G019400, Phvul.006G095200, Phvul.009G038000, Phvul.010G114100, Phvul.008G218800, Phvul.010G099600, Phvul.001G093300, Phvul.001G056800, Phvul.005G032700, Phvul.003G280700, Phvul.004G078000, Phvul.007G189800, Phvul.002G016300, Phvul.009G157800,
Phvul.009G100200, Phvul.005G056500, Phvul.006G185900, Phvul.011G156100, Phvul.001G153600, Phvul.009G055400, Phvul.005G029100, Phvul.002G047300, Phvul.009G009600, Phvul.008G197200, Phvul.010G048300, Phvul.009G194600, Phvul.006G164600, Phvul.010G031000, Phvul.008G265100, Phvul.007G038500, Phvul.001G260600, Phvul.008G101800, Phvul.007G093700, Phvul.006G022500, Phvul.003G270600, Phvul.001G205500, Phvul.010G143400, Phvul.003G124500, Phvul.004G072800,
Phvul.002G146200, Phvul.004G113800, Phvul.007G245100, Phvul.002G304100, Phvul.002G170300, Phvul.002G274700, Phvul.002G027800, Phvul.011G063300, Phvul.003G069200, Phvul.011G002600, Phvul.008G049100, Phvul.008G291300, Phvul.011G011900, Phvul.005G017900, Phvul.009G013500, Phvul.007G216600, Phvul.004G169400, Phvul.005G146700, Phvul.009G016400, Phvul.002G064800, Phvul.002G317300, Phvul.002G292700, Phvul.003G191600, Phvul.002G143500, Phvul.004G006300,
Phvul.005G142200, Phvul.002G100200, Phvul.004G122000, Phvul.006G146200, Phvul.006G078900, Phvul.002G104400, Phvul.011G206600, Phvul.003G247000, Phvul.001G139700, Phvul.009G050400, Phvul.008G030800, Phvul.007G240200, Phvul.003G105200, Phvul.010G130000, Phvul.003G064400, Phvul.005G040400, Phvul.002G067300, Phvul.007G019400, Phvul.004G163700, Phvul.009G006400, Phvul.003G013900, Phvul.009G126400, Phvul.004G139500, Phvul.004G120000, Phvul.002G106800,
Phvul.004G055700, Phvul.006G011700, Phvul.006G201500, Phvul.002G309600, Phvul.011G095300, Phvul.011G019500, Phvul.004G037100, Phvul.001G239500, Phvul.003G055400, Phvul.007G139500, Phvul.008G032100, Phvul.002G227200, Phvul.002G328400, Phvul.004G076100, Phvul.001G094200, Phvul.002G110900, Phvul.007G045600, Phvul.009G087600, Phvul.010G094600, Phvul.006G076700, Phvul.001G014700, Phvul.008G187100, Phvul.006G182900, Phvul.003G001500, Phvul.002G031000,
Phvul.004G170900, Phvul.009G042900, Phvul.001G026900, Phvul.011G177800, Phvul.001G022000, Phvul.009G002000, Phvul.002G174400, Phvul.001G082600, Phvul.002G237500, Phvul.010G072800, Phvul.007G045700, Phvul.008G118000, Phvul.001G173500, Phvul.008G088500, Phvul.001G015300, Phvul.009G166200, Phvul.008G230900, Phvul.010G016400, Phvul.008G099700, Phvul.002G163300, Phvul.002G273000, Phvul.007G251400, Phvul.009G006000, Phvul.002G245100, Phvul.007G046400,
Phvul.011G206500, Phvul.003G160500, Phvul.007G253000, Phvul.001G210400, Phvul.007G162700, Phvul.006G186300, Phvul.009G258500, Phvul.001G261900, Phvul.003G103300, Phvul.011G032700, Phvul.008G044400, Phvul.011G158300, Phvul.005G030500, Phvul.003G192000, Phvul.009G147500, Phvul.009G164100, Phvul.004G104600, Phvul.010G024000, Phvul.003G291000, Phvul.010G097300, Phvul.008G273000, Phvul.009G182500, Phvul.009G136800, Phvul.011G096800, Phvul.004G055600,
Phvul.003G182800, Phvul.002G237400, Phvul.003G076800, Phvul.008G212000, Phvul.009G027200, Phvul.007G041400, Phvul.002G043800, Phvul.008G048400, Phvul.002G014300, Phvul.008G007300, Phvul.007G261800, Phvul.002G076800, Phvul.003G228700, Phvul.001G078000, Phvul.002G164800, Phvul.011G084900, Phvul.002G100400, Phvul.010G004400, Phvul.003G180800, Phvul.007G145000, Phvul.002G127200, Phvul.006G022700, Phvul.002G247200, Phvul.010G112600, Phvul.008G280100,
Phvul.004G026200, Phvul.002G292900, Phvul.007G170800, Phvul.005G168500, Phvul.008G045200, Phvul.003G014400, Phvul.008G030300, Phvul.010G066600, Phvul.009G078500, Phvul.006G202300, Phvul.007G019200, Phvul.005G131900, Phvul.006G159600, Phvul.010G062100, Phvul.001G006200, Phvul.008G231800, Phvul.010G152100, Phvul.002G322900, Phvul.006G116400, Phvul.004G091000, Phvul.008G021300, Phvul.001G199900, Phvul.006G215900, Phvul.004G147100, Phvul.010G009600,
Phvul.009G247000, Phvul.003G020400, Phvul.002G037000, Phvul.010G062000, Phvul.003G175500, Phvul.007G212800, Phvul.009G023600, Phvul.004G034000, Phvul.002G325300, Phvul.007G223700, Phvul.001G151100, Phvul.001G199400, Phvul.007G163700, Phvul.001G021700, Phvul.002G237600, Phvul.001G202900, Phvul.001G042400, Phvul.001G044000, Phvul.008G073900, Phvul.006G001700, Phvul.003G099400, Phvul.009G015600, Phvul.008G133000, Phvul.009G005800, Phvul.002G272900,
Phvul.006G197800, Phvul.011G129400, Phvul.006G122700, Phvul.008G132400, Phvul.009G212800, Phvul.010G121800, Phvul.006G124100, Phvul.005G126100, Phvul.002G051800, Phvul.002G140400, Phvul.002G010100, Phvul.003G011900, Phvul.010G148000, Phvul.007G189900, Phvul.007G098600, Phvul.008G006800, Phvul.010G078500, Phvul.007G040000, Phvul.010G073100, Phvul.009G182700, Phvul.004G172700, Phvul.008G178900, Phvul.009G228300, Phvul.001G129500, Phvul.009G208000,
Phvul.009G153500, Phvul.001G241800, Phvul.003G282000, Phvul.001G112200, Phvul.011G176700, Phvul.004G154000, Phvul.011G097600, Phvul.007G214100, Phvul.001G217500, Phvul.004G071400, Phvul.003G042800, Phvul.003G236700, Phvul.003G099200, Phvul.006G178400, Phvul.007G091300, Phvul.008G193700, Phvul.003G193200, Phvul.008G263400, Phvul.009G048300, Phvul.008G030200, Phvul.001G240900, Phvul.006G086100, Phvul.004G155400, Phvul.006G133100, Phvul.001G157800,
Phvul.006G090200, Phvul.005G017600, Phvul.004G155300, Phvul.003G019600, Phvul.003G255500, Phvul.009G113500, Phvul.008G238700, Phvul.005G114000, Phvul.007G218400, Phvul.003G283300, Phvul.011G030600, Phvul.010G044500, Phvul.004G155200, Phvul.004G083000, Phvul.008G221900, Phvul.007G147200, Phvul.011G015700, Phvul.004G113000, Phvul.006G021600, Phvul.002G200500, Phvul.002G136900, Phvul.009G142200, Phvul.008G053500, Phvul.007G038900, Phvul.002G148600,
Phvul.003G049200, Phvul.011G017000, Phvul.008G264900, Phvul.009G162600, Phvul.008G194200, Phvul.001G205800, Phvul.001G155300, Phvul.002G132800, Phvul.005G017700, Phvul.003G218500, Phvul.010G078400, Phvul.007G262600, Phvul.008G113500, Phvul.011G163900, Phvul.003G059200, Phvul.005G181200, Phvul.008G285600, Phvul.008G034600, Phvul.011G041100, Phvul.006G127300, Phvul.009G092500, Phvul.007G135400, Phvul.007G250900, Phvul.011G098500, Phvul.001G005700,
Phvul.003G022400, Phvul.003G289800, Phvul.005G111400, Phvul.007G272200, Phvul.011G033200, Phvul.008G113200, Phvul.008G208700, Phvul.008G075200, Phvul.001G134500, Phvul.006G098300, Phvul.002G111900, Phvul.009G060100, Phvul.011G201300, Phvul.001G043000, Phvul.001G223900, Phvul.002G001600, Phvul.002G245800, Phvul.L006000, Phvul.003G089800, Phvul.011G020200, Phvul.003G026900, Phvul.002G100300, Phvul.001G143700, Phvul.008G279000, Phvul.008G065300,
Phvul.002G122700, Phvul.006G010800, Phvul.011G205800, Phvul.001G056600, Phvul.006G080800, Phvul.008G026500, Phvul.001G188000, Phvul.007G201600, Phvul.010G007900, Phvul.002G019300, Phvul.006G029400, Phvul.004G089700, Phvul.002G148500, Phvul.008G093100, Phvul.001G032800, Phvul.003G041000, Phvul.002G123400, Phvul.002G326100, Phvul.004G139900, Phvul.001G160700, Phvul.008G043400, Phvul.009G248400, Phvul.002G199900, Phvul.010G076600, Phvul.001G202100,
Phvul.002G021800, Phvul.006G169500, Phvul.005G086600, Phvul.008G288500, Phvul.002G201100, Phvul.005G068100, Phvul.011G093100, Phvul.003G039400, Phvul.003G218700, Phvul.001G138600, Phvul.006G206500, Phvul.001G251300, Phvul.002G249000, Phvul.001G064000, Phvul.005G000800, Phvul.007G234000, Phvul.009G226300, Phvul.006G146300, Phvul.007G150700, Phvul.008G033200, Phvul.002G323700, Phvul.010G112100, Phvul.010G155800, Phvul.010G111900, Phvul.006G078400,
Phvul.011G022900, Phvul.010G155600, Phvul.011G066700, Phvul.006G012200, Phvul.006G017400, Phvul.003G204800, Phvul.007G017400, Phvul.009G065000, Phvul.009G067100, Phvul.010G069400, Phvul.001G068300, Phvul.007G152700, Phvul.006G186100, Phvul.007G263200, Phvul.002G204200, Phvul.010G058500, Phvul.004G133000, Phvul.002G240300, Phvul.001G015200, Phvul.002G259500, Phvul.001G172600, Phvul.008G275500, Phvul.006G206700, Phvul.003G296200, Phvul.011G010500,
Phvul.005G086400, Phvul.004G028900, Phvul.008G082200, Phvul.003G186500, Phvul.008G052300, Phvul.007G267300, Phvul.009G146200, Phvul.010G041100, Phvul.008G222900, Phvul.008G084500, Phvul.004G111600, Phvul.006G200600, Phvul.006G105500, Phvul.005G148400, Phvul.003G018300, Phvul.011G201200, Phvul.011G114100, Phvul.001G151700, Phvul.004G128400, Phvul.002G147600, Phvul.010G061100
